Organism: Methanoculleus marisnigri JR1. Proteins placed by automatic annotation (unreviewed entries).

Member: 2-phospho-L-lactate transferase (EC 2.7.8.28). Genes: cofD (Memar_2144, A3CXG7), cofD (Memar_2145, A3CXG8)
  (2S)-lactyl-2-diphospho-5'-guanosine + 7,8-didemethyl-8-hydroxy-5-deazariboflavin = oxidized coenzyme F420-0 + GMP + H(+) [RHEA:63444]
Other members. Genes: Memar_1661 (A3CW38)

Pathway: coenzyme F420 biosynthesis (cofactor biosynthesis) in Methanoculleus marisnigri JR1.
